EMBL GEMs Alishewanella agri BL06: Sulfur metabolism
Organism: Alishewanella agri BL06
3 reactions and 3 genes.
The model file names no subsystems; reactions are grouped by the subsystem or pathway that their identifiers have in BiGG, VMH, KEGG or MetaCyc, so a group may be only a fragment of its pathway.

1. FMNH2 dependent monooxygenase (FDMOtau)
   Reduced FMN + O2 + Taurine -> Aminoacetaldehyde + FMN + H+ + H2O + Sulfite  (cytosol)

2. Aminoacetaldehyde oxidation (ALDD31)
   Aminoacetaldehyde + H2O + NAD+ -> Glycine + 2 H+ + NADH  (cytosol)
   Genes: WP_008985834.1

3. Sulfite reductase (NADPH2) (SULRi), EC 1.8.1.2
   5 H+ + 3 NADPH + Sulfite -> 3 H2O + Hydrogen sulfide + 3 NADP+  (cytosol)
   Genes: WP_008984900.1 and WP_008984901.1

Genes: WP_008985834.1, WP_008984900.1, WP_008984901.1